GMP biosynthesis via salvage pathway in Ligilactobacillus ruminis ATCC 27782

Class: Purine metabolism. Proteins placed by automatic annotation (unreviewed entries).

Sub-pathway: GMP from guanine
Step 1 of 1: hypoxanthine phosphoribosyltransferase (EC 2.4.2.8). Genes: hpt (LRC_03550, G2SRC9)
  GMP + diphosphate = guanine + 5-phospho-alpha-D-ribose 1-diphosphate [RHEA:25424]
  IMP + diphosphate = hypoxanthine + 5-phospho-alpha-D-ribose 1-diphosphate [RHEA:17973]
